One subsystem of AGORA2 Haemophilus sputorum HK 2154, a genome-scale metabolic model of Haemophilus sputorum HK 2154, version 2.01: 5 reactions and 8 genes.
Reactions are grouped by the subsystem they have in other AGORA2 strains.

1. Alanyl Aminopeptidase (Cys-Gly), EC 3.4.11.1, 3.4.11.2, 3.4.11.23, 3.4.13.-, 3.4.13.18
   L-cysteinylglycine + H2O => L-cysteine + Glycine  (cytoplasm)
   Genes: map or pepA or pepN or HMPREF1128_RS01610 or pepB
   Rhea 28786; KEGG R00899; MetaNetX MNXR95828

2. Gamma-Glutamylcysteine Synthetase, EC 6.3.2.2
   ATP + L-cysteine + L-glutamate => ADP + gamma-L-Glutamyl-L-cysteine + H+ + phosphate  (cytoplasm)
   Genes: gshAB
   Rhea 13288; KEGG R00894; MetaNetX MNXR100074

3. Glutathione Synthetase, EC 6.3.2.3
   ATP + gamma-L-Glutamyl-L-cysteine + Glycine => ADP + Reduced glutathione + H+ + phosphate  (cytoplasm)
   Genes: gshAB
   Rhea 13560; KEGG R00497; MetaNetX MNXR100450

4. glutathione disulfide reductase, EC 1.8.1.7
   2 Reduced glutathione + NADP+ <=> Oxidized glutathione + H+ + NADPH  (cytoplasm)
   Genes: gorA
   MetaNetX MNXR2826

5. trypanothione:hydroperoxide oxidoreductase
   N1,N8-Bis(glutathionyl)spermidine + Hydroperoxide <=> H2O + ROH + Trypanothione disulfide  (cytoplasm)
   Genes: bcp

Subsystem: Glutathione metabolism